Reactions with no subsystem in Aeromonas bestiarum (part 1 of 3)
Subsystem of Aeromonas_bestiarum_S9_bc9__testmultiplegenomes_RAST_fbamodel_SEED_model (TheMEMOLab/SalmonMicrobialGenomeAtlas_SMGA), a genome-scale metabolic model of Aeromonas bestiarum. It holds 312 reactions and 256 genes.

- FADH2 + Ubiquinone-8 → FAD + H+ + Ubiquinol-8 in the cytosol_0. succinate dehyrdogenase, encoded by Aeromonas_bestiarum_S9_bc9__testmultiplegenomes.RAST.CDS.1108 or Aeromonas_bestiarum_S9_bc9__testmultiplegenomes.RAST.CDS.1109.
- CO2 + Acetyl-CoA + H+ + Reducedferredoxin → CoA + Pyruvate + Oxidizedferredoxin in the cytosol_0. pyruvate ferredoxin oxidoreductase (EC 1.2.7.1), encoded by Aeromonas_bestiarum_S9_bc9__testmultiplegenomes.RAST.CDS.309 or Aeromonas_bestiarum_S9_bc9__testmultiplegenomes.RAST.CDS.2058.
- Pyruvate + UTP → UDP + Phosphoenolpyruvate + H+ in the cytosol_0. UTP pyruvate 2 O phosphotransferase (EC 2.7.1.40), encoded by Aeromonas_bestiarum_S9_bc9__testmultiplegenomes.RAST.CDS.2241 or Aeromonas_bestiarum_S9_bc9__testmultiplegenomes.RAST.CDS.426.
- Pyruvate + CTP → Phosphoenolpyruvate + H+ + CDP in the cytosol_0. CTP pyruvate 2 O phosphotransferase (EC 2.7.1.40), encoded by Aeromonas_bestiarum_S9_bc9__testmultiplegenomes.RAST.CDS.2241 or Aeromonas_bestiarum_S9_bc9__testmultiplegenomes.RAST.CDS.426.
- CDP + glutaredoxin (reduced) ⇌ H2O + dCDP + glutaredoxin (oxidized) in the cytosol_0. ribonucleoside-diphosphate reductase (CDP) (glutaredoxin), encoded by Aeromonas_bestiarum_S9_bc9__testmultiplegenomes.RAST.CDS.925.
- ADP + glutaredoxin (reduced) ⇌ H2O + dADP + glutaredoxin (oxidized) in the cytosol_0. ribonucleoside-diphosphate reductase (ADP) (glutaredoxin), encoded by Aeromonas_bestiarum_S9_bc9__testmultiplegenomes.RAST.CDS.925.
- H+ + dATP + GMP ⇌ GDP + dADP in the cytosol_0. guanylate kinase (GMP:dATP), encoded by Aeromonas_bestiarum_S9_bc9__testmultiplegenomes.RAST.CDS.3587.
- UDP + glutaredoxin (reduced) ⇌ H2O + dUDP + glutaredoxin (oxidized) in the cytosol_0. ribonucleoside-diphosphate reductase (UDP) (glutaredoxin), encoded by Aeromonas_bestiarum_S9_bc9__testmultiplegenomes.RAST.CDS.925.
- 3-phosphoadenylylsulfate + glutaredoxin (reduced) ⇌ Adenosine 3-5-bisphosphate + H+ + Sulfite + glutaredoxin (oxidized) in the cytosol_0. phosphoadenylyl-sulfate reductase (glutaredoxin) (EC 1.8.4.8), encoded by Aeromonas_bestiarum_S9_bc9__testmultiplegenomes.RAST.CDS.925.
- H2O + Adenosine 3-5-bisphosphate → Phosphate + AMP in the cytosol_0. Adenosine 3 5 bisphosphate 3 phosphohydrolase (EC 3.1.3.7), encoded by Aeromonas_bestiarum_S9_bc9__testmultiplegenomes.RAST.CDS.2157 or Aeromonas_bestiarum_S9_bc9__testmultiplegenomes.RAST.CDS.4514 or Aeromonas_bestiarum_S9_bc9__testmultiplegenomes.RAST.CDS.3107.
- 2 H+ + 2 Reducedferredoxin ⇌ 2 Oxidizedferredoxin + H2 in the cytosol_0. hydrogen ferredoxin oxidoreductase (EC 1.12.7.2, 1.12.99.-), encoded by Aeromonas_bestiarum_S9_bc9__testmultiplegenomes.RAST.CDS.817 or Aeromonas_bestiarum_S9_bc9__testmultiplegenomes.RAST.CDS.816 or Aeromonas_bestiarum_S9_bc9__testmultiplegenomes.RAST.CDS.3018.
- NAD + 3-Hydroxyisobutyrate ⇌ NADH + H+ + 3-Oxo-2-methylpropanoate in the cytosol_0. 3-Hydroxy-2-methylpropanoate:NAD+ oxidoreductase (EC 1.1.1.31), encoded by (Aeromonas_bestiarum_S9_bc9__testmultiplegenomes.RAST.CDS.3736 or Aeromonas_bestiarum_S9_bc9__testmultiplegenomes.RAST.CDS.1465) or Aeromonas_bestiarum_S9_bc9__testmultiplegenomes.RAST.CDS.1544.
- NAD + CoA + 3-Oxo-2-methylpropanoate ⇌ NADH + CO2 + Propionyl-CoA in the cytosol_0. 2-Methyl-3-oxopropanoate:NAD+ oxidoreductase (CoA-propanoylating) (EC 1.2.1.27), encoded by Aeromonas_bestiarum_S9_bc9__testmultiplegenomes.RAST.CDS.1548.
- NAD + Dihydrolipoamide ⇌ NADH + H+ + Lipoamide in the cytosol_0. Dihydrolipoamide:NAD+ oxidoreductase (EC 1.8.1.4), encoded by (Aeromonas_bestiarum_S9_bc9__testmultiplegenomes.RAST.CDS.4132 or Aeromonas_bestiarum_S9_bc9__testmultiplegenomes.RAST.CDS.2626) or Aeromonas_bestiarum_S9_bc9__testmultiplegenomes.RAST.CDS.4132.
- NADP + Protein dithiol ⇌ NADPH + H+ + Protein disulfide in the cytosol_0. protein dithiol NADP plus oxidoreductase (EC 1.8.1.8), encoded by Aeromonas_bestiarum_S9_bc9__testmultiplegenomes.RAST.CDS.2882.
- NADP + H+ + Reducedferredoxin → NADPH + Oxidizedferredoxin in the cytosol_0. Ferredoxin:NADP+ oxidoreductase (EC 1.18.1.2), encoded by Aeromonas_bestiarum_S9_bc9__testmultiplegenomes.RAST.CDS.2958.
- ATP + CoA + fa6 → PPi + AMP + fa6coa in the cytosol_0. FACOAL160(ISO) (EC 6.2.1.3), encoded by Aeromonas_bestiarum_S9_bc9__testmultiplegenomes.RAST.CDS.263 or Aeromonas_bestiarum_S9_bc9__testmultiplegenomes.RAST.CDS.2730 or Aeromonas_bestiarum_S9_bc9__testmultiplegenomes.RAST.CDS.1417 or Aeromonas_bestiarum_S9_bc9__testmultiplegenomes.RAST.CDS.2949 or Aeromonas_bestiarum_S9_bc9__testmultiplegenomes.RAST.CDS.1075.
- Glycerol-3-phosphate + fa6coa → CoA + 1-isohexadecanoyl-sn-glycerol 3-phosphate in the cytosol_0. isohexadecanoyl-glycerol-3-phosphate O-acyltransferase (EC 2.3.1.15), encoded by Aeromonas_bestiarum_S9_bc9__testmultiplegenomes.RAST.CDS.4528 or Aeromonas_bestiarum_S9_bc9__testmultiplegenomes.RAST.CDS.4525 or Aeromonas_bestiarum_S9_bc9__testmultiplegenomes.RAST.CDS.4527 or Aeromonas_bestiarum_S9_bc9__testmultiplegenomes.RAST.CDS.4526 or Aeromonas_bestiarum_S9_bc9__testmultiplegenomes.RAST.CDS.3519.
- CoA + Myristoyl-ACP ⇌ Myristoyl-CoA + ACP in the cytosol_0. Acyl carrier protein acetyltransferase, encoded by Aeromonas_bestiarum_S9_bc9__testmultiplegenomes.RAST.CDS.1369.
- H2O + Myristoyl-CoA → CoA + H+ + Myristic acid in the cytosol_0. myristoyl CoA hydrolase (EC 3.1.2.2), encoded by Aeromonas_bestiarum_S9_bc9__testmultiplegenomes.RAST.CDS.567.
- H2O + 2-Acyl-sn-glycero-3-phosphoethanolamine tetradecanoyl ⇌ H+ + Glycerophosphoethanolamine + Myristic acid in the cytosol_0. Lysophospholipase L2 (2-acylglycerophosphoethanolamine, n-C14:0) (EC 3.1.1.5), encoded by Aeromonas_bestiarum_S9_bc9__testmultiplegenomes.RAST.CDS.813 or Aeromonas_bestiarum_S9_bc9__testmultiplegenomes.RAST.CDS.3592.
- H2O + 1-Acyl-sn-glycero-3-phosphoethanolamine hexadec-9-enoyl ⇌ H+ + Glycerophosphoethanolamine + hexadecenoate in the cytosol_0. Lysophospholipase L1 (2-acylglycerophosphoethanolamine, n-C16:1) (periplasm) (EC 3.1.1.5), encoded by Aeromonas_bestiarum_S9_bc9__testmultiplegenomes.RAST.CDS.813 or Aeromonas_bestiarum_S9_bc9__testmultiplegenomes.RAST.CDS.3592.
- H2O + 2-Acyl-sn-glycero-3-phosphoethanolamine dodecanoyl ⇌ H+ + Glycerophosphoethanolamine + ddca in the cytosol_0. Lysophospholipase L2 (2-acylglycerophosphoethanolamine, n-C12:0) (EC 3.1.1.5), encoded by Aeromonas_bestiarum_S9_bc9__testmultiplegenomes.RAST.CDS.813 or Aeromonas_bestiarum_S9_bc9__testmultiplegenomes.RAST.CDS.3592.
- H2O + 2-Acyl-sn-glycero-3-phosphoethanolamine (n-C16:0) ⇌ H+ + Palmitate + Glycerophosphoethanolamine in the cytosol_0. Lysophospholipase L2 (2-acylglycerophosphoethanolamine, n-C16:0) (EC 3.1.1.5), encoded by Aeromonas_bestiarum_S9_bc9__testmultiplegenomes.RAST.CDS.813 or Aeromonas_bestiarum_S9_bc9__testmultiplegenomes.RAST.CDS.3592.
- H2O + 1-hexadecanoyl-sn-glycerol 3-phosphate ⇌ 2 H+ + Glycerol-3-phosphate + Palmitate in the cytosol_0. Lysophospholipase L1 (2-acylglycerophosphotidate, n-C16:0) (periplasm) (EC 3.1.1.5), encoded by Aeromonas_bestiarum_S9_bc9__testmultiplegenomes.RAST.CDS.813 or Aeromonas_bestiarum_S9_bc9__testmultiplegenomes.RAST.CDS.3592.
- Glycerol-3-phosphate + Menaquinone 8 → Glycerone-phosphate + Menaquinol 8 in the cytosol_0. glycerol-3-phosphate dehydrogenase (menaquinone-8) (EC 1.1.99.5), encoded by Aeromonas_bestiarum_S9_bc9__testmultiplegenomes.RAST.CDS.1883 or (Aeromonas_bestiarum_S9_bc9__testmultiplegenomes.RAST.CDS.1160 and Aeromonas_bestiarum_S9_bc9__testmultiplegenomes.RAST.CDS.1161).
- H2O + Glycerone-phosphate → Phosphate + Glycerone in the cytosol_0. Glycerone phosphate phosphohydrolase (alkaline optimum) (EC 3.1.3.1, 3.1.3.2), encoded by Aeromonas_bestiarum_S9_bc9__testmultiplegenomes.RAST.CDS.694 or Aeromonas_bestiarum_S9_bc9__testmultiplegenomes.RAST.CDS.693.
- Fumarate + Menaquinol 8 ⇌ Succinate + Menaquinone 8 in the cytosol_0. fumarate reductase (EC 1.3.99.1), encoded by Aeromonas_bestiarum_S9_bc9__testmultiplegenomes.RAST.CDS.269 and Aeromonas_bestiarum_S9_bc9__testmultiplegenomes.RAST.CDS.1109 and Aeromonas_bestiarum_S9_bc9__testmultiplegenomes.RAST.CDS.1108 and Aeromonas_bestiarum_S9_bc9__testmultiplegenomes.RAST.CDS.268.
- Fumarate + 2-Demethylmenaquinol 8 ⇌ Succinate + 2-Demethylmenaquinone 8 in the cytosol_0. fumarate reductase (EC 1.3.99.1), encoded by Aeromonas_bestiarum_S9_bc9__testmultiplegenomes.RAST.CDS.1108 and Aeromonas_bestiarum_S9_bc9__testmultiplegenomes.RAST.CDS.1109 and Aeromonas_bestiarum_S9_bc9__testmultiplegenomes.RAST.CDS.268 and Aeromonas_bestiarum_S9_bc9__testmultiplegenomes.RAST.CDS.269.
- 3 Fumarate + ProtoporphyrinogenIX ⇌ 3 Succinate + Protoporphyrin in the cytosol_0. protoporphyrinogen oxidase (anaerobic) (EC 1.3.3.4), encoded by Aeromonas_bestiarum_S9_bc9__testmultiplegenomes.RAST.CDS.3741.
- Succinate + H+ + Cystathionine ⇌ L-Cysteine + O-Succinyl-L-homoserine in the cytosol_0. O-Succinyl-L-homoserine succinate-lyase (adding cysteine) (EC 2.5.1.48), encoded by Aeromonas_bestiarum_S9_bc9__testmultiplegenomes.RAST.CDS.3101.
- H2O + Gly-Cys ⇌ Glycine + L-Cysteine in the cytosol_0. Gly-Cys aminopeptidase (EC 3.4.11.2), encoded by Aeromonas_bestiarum_S9_bc9__testmultiplegenomes.RAST.CDS.2449 or Aeromonas_bestiarum_S9_bc9__testmultiplegenomes.RAST.CDS.1853 or Aeromonas_bestiarum_S9_bc9__testmultiplegenomes.RAST.CDS.1325 or Aeromonas_bestiarum_S9_bc9__testmultiplegenomes.RAST.CDS.4283 or Aeromonas_bestiarum_S9_bc9__testmultiplegenomes.RAST.CDS.1853 or (Aeromonas_bestiarum_S9_bc9__testmultiplegenomes.RAST.CDS.1766 or Aeromonas_bestiarum_S9_bc9__testmultiplegenomes.RAST.CDS.1765).
- H2O + gly-asp-L ⇌ Glycine + L-Aspartate in the cytosol_0. aminopeptidase (EC 3.4.13.18), encoded by Aeromonas_bestiarum_S9_bc9__testmultiplegenomes.RAST.CDS.2449 or Aeromonas_bestiarum_S9_bc9__testmultiplegenomes.RAST.CDS.1853 or Aeromonas_bestiarum_S9_bc9__testmultiplegenomes.RAST.CDS.1325 or Aeromonas_bestiarum_S9_bc9__testmultiplegenomes.RAST.CDS.4283 or Aeromonas_bestiarum_S9_bc9__testmultiplegenomes.RAST.CDS.1853 or (Aeromonas_bestiarum_S9_bc9__testmultiplegenomes.RAST.CDS.1766 or Aeromonas_bestiarum_S9_bc9__testmultiplegenomes.RAST.CDS.1765).
- H2O + Gly-Phe ⇌ Glycine + L-Phenylalanine in the cytosol_0. Gly-Phe aminopeptidase (EC 3.4.11.2), encoded by Aeromonas_bestiarum_S9_bc9__testmultiplegenomes.RAST.CDS.2449 or Aeromonas_bestiarum_S9_bc9__testmultiplegenomes.RAST.CDS.1853 or Aeromonas_bestiarum_S9_bc9__testmultiplegenomes.RAST.CDS.1325 or Aeromonas_bestiarum_S9_bc9__testmultiplegenomes.RAST.CDS.4283 or Aeromonas_bestiarum_S9_bc9__testmultiplegenomes.RAST.CDS.1853 or (Aeromonas_bestiarum_S9_bc9__testmultiplegenomes.RAST.CDS.1765 or Aeromonas_bestiarum_S9_bc9__testmultiplegenomes.RAST.CDS.1766).
- H2O + L-alanylglycine ⇌ Glycine + L-Alanine in the cytosol_0. aminopeptidase (EC 3.4.13.18), encoded by Aeromonas_bestiarum_S9_bc9__testmultiplegenomes.RAST.CDS.2449 or Aeromonas_bestiarum_S9_bc9__testmultiplegenomes.RAST.CDS.1853 or Aeromonas_bestiarum_S9_bc9__testmultiplegenomes.RAST.CDS.1325 or Aeromonas_bestiarum_S9_bc9__testmultiplegenomes.RAST.CDS.4283 or Aeromonas_bestiarum_S9_bc9__testmultiplegenomes.RAST.CDS.1853 or (Aeromonas_bestiarum_S9_bc9__testmultiplegenomes.RAST.CDS.1766 or Aeromonas_bestiarum_S9_bc9__testmultiplegenomes.RAST.CDS.1765).
- H2O + Gly-Tyr ⇌ Glycine + L-Tyrosine in the cytosol_0. Gly-Try aminopeptidase (EC 3.4.11.2), encoded by Aeromonas_bestiarum_S9_bc9__testmultiplegenomes.RAST.CDS.2449 or Aeromonas_bestiarum_S9_bc9__testmultiplegenomes.RAST.CDS.1853 or Aeromonas_bestiarum_S9_bc9__testmultiplegenomes.RAST.CDS.1325 or Aeromonas_bestiarum_S9_bc9__testmultiplegenomes.RAST.CDS.4283 or Aeromonas_bestiarum_S9_bc9__testmultiplegenomes.RAST.CDS.1853 or (Aeromonas_bestiarum_S9_bc9__testmultiplegenomes.RAST.CDS.1766 or Aeromonas_bestiarum_S9_bc9__testmultiplegenomes.RAST.CDS.1765).
- H2O + Gly-Gln ⇌ Glycine + L-Glutamine in the cytosol_0. aminopeptidase (EC 3.4.13.18), encoded by Aeromonas_bestiarum_S9_bc9__testmultiplegenomes.RAST.CDS.2449 or Aeromonas_bestiarum_S9_bc9__testmultiplegenomes.RAST.CDS.1853 or Aeromonas_bestiarum_S9_bc9__testmultiplegenomes.RAST.CDS.1325 or Aeromonas_bestiarum_S9_bc9__testmultiplegenomes.RAST.CDS.4283 or Aeromonas_bestiarum_S9_bc9__testmultiplegenomes.RAST.CDS.1853 or (Aeromonas_bestiarum_S9_bc9__testmultiplegenomes.RAST.CDS.1766 or Aeromonas_bestiarum_S9_bc9__testmultiplegenomes.RAST.CDS.1765).
- H2O + gly-glu-L ⇌ L-Glutamate + Glycine in the cytosol_0. methionyl aminopeptidase, encoded by Aeromonas_bestiarum_S9_bc9__testmultiplegenomes.RAST.CDS.2449 or Aeromonas_bestiarum_S9_bc9__testmultiplegenomes.RAST.CDS.1853 or Aeromonas_bestiarum_S9_bc9__testmultiplegenomes.RAST.CDS.1325 or Aeromonas_bestiarum_S9_bc9__testmultiplegenomes.RAST.CDS.4283 or Aeromonas_bestiarum_S9_bc9__testmultiplegenomes.RAST.CDS.1853 or (Aeromonas_bestiarum_S9_bc9__testmultiplegenomes.RAST.CDS.1766 or Aeromonas_bestiarum_S9_bc9__testmultiplegenomes.RAST.CDS.1765).
- ATP + L-Glutamate + 10-Formyltetrahydrofolate → ADP + Phosphate + H+ + 10-Formyl-THF-L-glutamate in the cytosol_0. 10-Formyltetrahydrofolate:L-glutamate ligase (ADP-forming) (EC 6.3.2.12, 6.3.2.17), encoded by Aeromonas_bestiarum_S9_bc9__testmultiplegenomes.RAST.CDS.873 and Aeromonas_bestiarum_S9_bc9__testmultiplegenomes.RAST.CDS.873.
- H2O + ala-L-glu-L ⇌ L-Glutamate + L-Alanine in the cytosol_0. methionyl aminopeptidase, encoded by Aeromonas_bestiarum_S9_bc9__testmultiplegenomes.RAST.CDS.2449 or Aeromonas_bestiarum_S9_bc9__testmultiplegenomes.RAST.CDS.1853 or Aeromonas_bestiarum_S9_bc9__testmultiplegenomes.RAST.CDS.1325 or Aeromonas_bestiarum_S9_bc9__testmultiplegenomes.RAST.CDS.4283 or Aeromonas_bestiarum_S9_bc9__testmultiplegenomes.RAST.CDS.1853 or (Aeromonas_bestiarum_S9_bc9__testmultiplegenomes.RAST.CDS.1766 or Aeromonas_bestiarum_S9_bc9__testmultiplegenomes.RAST.CDS.1765).
- L-Glutamate + H+ + L-3-Cyanoalanine → H2O + CO2 + gamma-Glutamyl-3-aminopropiononitrile in the cytosol_0. gamma glutamyltranspeptidase family protein (EC 2.3.2.2), encoded by Aeromonas_bestiarum_S9_bc9__testmultiplegenomes.RAST.CDS.431.
- 0.00280616 Putrescine + 0.0127511 TTP + 0.0192869 dGTP + 0.00280616 Sulfate + 0.00280616 Mg + 0.00280616 Calomide + 0.219088 L-Glutamate + DNA replication + 0.120677 L-Tyrosine + 0.50987 Glycine + 0.00280616 NAD + 0.00280616 Riboflavin + 0.00280616 ACP + Protein biosynthesis + 35.5403 H2O + 0.00280616 Ubiquinone-8 + 0.285438 L-Lysine + 0.00280616 Tetrahydrofolate + 0.0192869 dCTP + 0.00280616 UDP-N-acetylglucosamine + 0.427934 L-Alanine + 0.00280616 Co2+ + 0.0311453 Phosphatidylglycerol dioctadecanoyl + 0.00280616 10-Formyltetrahydrofolate + 0.135407 GTP + 0.00280616 FMN + 0.184355 L-Proline + 0.375389 L-Leucine + 0.241799 L-Isoleucine + 0.00280616 Fe2+ + 0.00280616 Siroheme + 0.00280616 Cu2+ + 0.00280616 5-Methyltetrahydrofolate + RNA transcription + 0.00280616 BIOT + 0.00280616 GSH + 0.00280616 FAD + 0.154519 L-Phenylalanine + 0.00280616 fe3 + 0.00280616 Menaquinone 8 + 0.00280616 NADP + 0.0792636 L-Histidine + 0.219088 L-Glutamine + 0.0311453 Stearoylcardiolipin (B. subtilis) + 0.127801 L-Methionine + 0.00280616 CoA + 0.0250106 core oligosaccharide lipid A + 0.179456 L-Serine + 0.00280616 Ca2+ + 0.352233 L-Valine + 0.00280616 TPP + 0.0472019 L-Tryptophan + 0.0841036 CTP + 0.0908319 UTP + 0.00280616 Cl- + 0.0127511 dATP + 0.0311453 phosphatidylethanolamine dioctadecanoyl + 0.00280616 Pyridoxal phosphate + 0.211073 L-Threonine + 0.00280616 S-Adenosyl-L-methionine + 0.0250106 Bactoprenyl diphosphate + 0.00280616 K+ + 0.00280616 Spermidine + 0.200831 L-Aspartate + 0.0761465 L-Cysteine + 0.00280616 Heme + 0.0250106 Peptidoglycan polymer (n subunits) + 40.1102 ATP + 0.00280616 Mn2+ + 0.200831 L-Asparagine + 0.00280616 Zn2+ + 0.00280616 2-Demethylmenaquinone 8 + 0.246697 L-Arginine → Biomass + 0.0250106 Peptidoglycan polymer (n-1 subunits) + 39.9972 Phosphate + 40 ADP + 0.00280616 Cobinamide + 0.484594 PPi + 40 H+ + 0.00280616 apo-ACP + 0.00280616 Dimethylbenzimidazole in the cytosol_0. GramNegativeBiomass auto biomass, no gene assigned.
- Undecaprenyl-diphospho-N-acetylmuramoyl--N-acetylglucosamine-L-ala-D-glu-meso-2-6-diaminopimeloyl-D-ala-D-ala + Peptidoglycan polymer (n-1 subunits) ⇌ Bactoprenyl diphosphate + Peptidoglycan polymer (n subunits) in the cytosol_0. Peptidoglycan subunit synthesis, encoded by Aeromonas_bestiarum_S9_bc9__testmultiplegenomes.RAST.CDS.285 or Aeromonas_bestiarum_S9_bc9__testmultiplegenomes.RAST.CDS.4447.
- H2O + ala-L-Thr-L ⇌ L-Alanine + L-Threonine in the cytosol_0. methionyl aminopeptidase, encoded by Aeromonas_bestiarum_S9_bc9__testmultiplegenomes.RAST.CDS.2449 or Aeromonas_bestiarum_S9_bc9__testmultiplegenomes.RAST.CDS.1853 or Aeromonas_bestiarum_S9_bc9__testmultiplegenomes.RAST.CDS.1325 or Aeromonas_bestiarum_S9_bc9__testmultiplegenomes.RAST.CDS.4283 or Aeromonas_bestiarum_S9_bc9__testmultiplegenomes.RAST.CDS.1853 or (Aeromonas_bestiarum_S9_bc9__testmultiplegenomes.RAST.CDS.1766 or Aeromonas_bestiarum_S9_bc9__testmultiplegenomes.RAST.CDS.1765).
- H2O + Ala-Gln ⇌ L-Alanine + L-Glutamine in the cytosol_0. aminopeptidase (EC 3.4.13.18), encoded by Aeromonas_bestiarum_S9_bc9__testmultiplegenomes.RAST.CDS.2449 or Aeromonas_bestiarum_S9_bc9__testmultiplegenomes.RAST.CDS.1853 or Aeromonas_bestiarum_S9_bc9__testmultiplegenomes.RAST.CDS.1325 or Aeromonas_bestiarum_S9_bc9__testmultiplegenomes.RAST.CDS.4283 or Aeromonas_bestiarum_S9_bc9__testmultiplegenomes.RAST.CDS.1853 or (Aeromonas_bestiarum_S9_bc9__testmultiplegenomes.RAST.CDS.1766 or Aeromonas_bestiarum_S9_bc9__testmultiplegenomes.RAST.CDS.1765).
- H2O + ala-L-asp-L ⇌ L-Alanine + L-Aspartate in the cytosol_0. aminopeptidase (EC 3.4.13.18), encoded by Aeromonas_bestiarum_S9_bc9__testmultiplegenomes.RAST.CDS.2449 or Aeromonas_bestiarum_S9_bc9__testmultiplegenomes.RAST.CDS.1853 or Aeromonas_bestiarum_S9_bc9__testmultiplegenomes.RAST.CDS.1325 or Aeromonas_bestiarum_S9_bc9__testmultiplegenomes.RAST.CDS.4283 or Aeromonas_bestiarum_S9_bc9__testmultiplegenomes.RAST.CDS.1853 or (Aeromonas_bestiarum_S9_bc9__testmultiplegenomes.RAST.CDS.1766 or Aeromonas_bestiarum_S9_bc9__testmultiplegenomes.RAST.CDS.1765).
- H2O + Ala-His ⇌ L-Alanine + L-Histidine in the cytosol_0. aminopeptidase (EC 3.4.13.18), encoded by Aeromonas_bestiarum_S9_bc9__testmultiplegenomes.RAST.CDS.2449 or Aeromonas_bestiarum_S9_bc9__testmultiplegenomes.RAST.CDS.1853 or Aeromonas_bestiarum_S9_bc9__testmultiplegenomes.RAST.CDS.1325 or Aeromonas_bestiarum_S9_bc9__testmultiplegenomes.RAST.CDS.4283 or Aeromonas_bestiarum_S9_bc9__testmultiplegenomes.RAST.CDS.1853 or (Aeromonas_bestiarum_S9_bc9__testmultiplegenomes.RAST.CDS.1766 or Aeromonas_bestiarum_S9_bc9__testmultiplegenomes.RAST.CDS.1765).
- H2O + H+ + met-L-ala-L ⇌ L-Alanine + L-Methionine in the cytosol_0. methionyl aminopeptidase, encoded by Aeromonas_bestiarum_S9_bc9__testmultiplegenomes.RAST.CDS.2449 or Aeromonas_bestiarum_S9_bc9__testmultiplegenomes.RAST.CDS.1853 or Aeromonas_bestiarum_S9_bc9__testmultiplegenomes.RAST.CDS.1325 or Aeromonas_bestiarum_S9_bc9__testmultiplegenomes.RAST.CDS.4283 or Aeromonas_bestiarum_S9_bc9__testmultiplegenomes.RAST.CDS.1853 or (Aeromonas_bestiarum_S9_bc9__testmultiplegenomes.RAST.CDS.1766 or Aeromonas_bestiarum_S9_bc9__testmultiplegenomes.RAST.CDS.1765).
- H2O + L-Methionine + trdox ⇌ trdrd + L-Methionine (R)-S-oxide in the cytosol_0. L methionine thioredoxin disulfide S oxidoreductase L methionine R S oxide forming (EC 1.8.4.14), encoded by Aeromonas_bestiarum_S9_bc9__testmultiplegenomes.RAST.CDS.1322.
- H2S2O3 + O-Acetyl-L-serine + trdrd → Acetate + H+ + Sulfite + L-Cysteine + trdox in the cytosol_0. O3 acetyl L serine thiosulfate 2 amino 2 carboxyethyltransferase reducing L cysteine forming (EC 2.5.1.47, 2.5.1.49), encoded by Aeromonas_bestiarum_S9_bc9__testmultiplegenomes.RAST.CDS.443.
- H2O + trdox + Peptide-L-methionine ⇌ trdrd + Peptide-L-methionine (R)-S-oxide in the cytosol_0. peptide-methionine:thioredoxin-disulfide S-oxidoreductase (EC 1.8.4.12), encoded by Aeromonas_bestiarum_S9_bc9__testmultiplegenomes.RAST.CDS.4361.
- APS + trdrd → AMP + H+ + Sulfite + trdox in the cytosol_0. AMP sulfite thioredoxin disulfide oxidoreductaseadenosine 5 phosphosulfate forming (EC 1.8.4.10), encoded by Aeromonas_bestiarum_S9_bc9__testmultiplegenomes.RAST.CDS.113.
- H2O2 + trdrd → 2 H2O + trdox in the cytosol_0. hydrogen peroxide reductase (thioredoxin) (EC 1.11.1.-), encoded by Aeromonas_bestiarum_S9_bc9__testmultiplegenomes.RAST.CDS.2772.
- H2O + Gly-Met ⇌ Glycine + L-Methionine in the cytosol_0. aminopeptidase (EC 3.4.13.18), encoded by Aeromonas_bestiarum_S9_bc9__testmultiplegenomes.RAST.CDS.2449 or Aeromonas_bestiarum_S9_bc9__testmultiplegenomes.RAST.CDS.1853 or Aeromonas_bestiarum_S9_bc9__testmultiplegenomes.RAST.CDS.1325 or Aeromonas_bestiarum_S9_bc9__testmultiplegenomes.RAST.CDS.4283 or Aeromonas_bestiarum_S9_bc9__testmultiplegenomes.RAST.CDS.1853 or (Aeromonas_bestiarum_S9_bc9__testmultiplegenomes.RAST.CDS.1766 or Aeromonas_bestiarum_S9_bc9__testmultiplegenomes.RAST.CDS.1765).
- H2O + Gly-Leu ⇌ Glycine + L-Leucine in the cytosol_0. Gly-Leu aminopeptidase (EC 3.4.11.2), encoded by Aeromonas_bestiarum_S9_bc9__testmultiplegenomes.RAST.CDS.2449 or Aeromonas_bestiarum_S9_bc9__testmultiplegenomes.RAST.CDS.1853 or Aeromonas_bestiarum_S9_bc9__testmultiplegenomes.RAST.CDS.1325 or Aeromonas_bestiarum_S9_bc9__testmultiplegenomes.RAST.CDS.4283 or Aeromonas_bestiarum_S9_bc9__testmultiplegenomes.RAST.CDS.1853 or (Aeromonas_bestiarum_S9_bc9__testmultiplegenomes.RAST.CDS.1765 or Aeromonas_bestiarum_S9_bc9__testmultiplegenomes.RAST.CDS.1766).
- H2O + gly-asn-L ⇌ Glycine + L-Asparagine in the cytosol_0. methionyl aminopeptidase, encoded by Aeromonas_bestiarum_S9_bc9__testmultiplegenomes.RAST.CDS.2449 or Aeromonas_bestiarum_S9_bc9__testmultiplegenomes.RAST.CDS.1853 or Aeromonas_bestiarum_S9_bc9__testmultiplegenomes.RAST.CDS.1325 or Aeromonas_bestiarum_S9_bc9__testmultiplegenomes.RAST.CDS.4283 or Aeromonas_bestiarum_S9_bc9__testmultiplegenomes.RAST.CDS.1853 or (Aeromonas_bestiarum_S9_bc9__testmultiplegenomes.RAST.CDS.1765 or Aeromonas_bestiarum_S9_bc9__testmultiplegenomes.RAST.CDS.1766).
- O2 + L-Phenylalanine + Tetrahydrobiopterin → L-Tyrosine + 4a-Hydroxytetrahydrobiopterin in the cytosol_0. L phenylalanine tetrahydrobiopterin oxygen oxidoreductase4 hydroxylating (EC 1.14.16.1), encoded by Aeromonas_bestiarum_S9_bc9__testmultiplegenomes.RAST.CDS.1065.
- 4a-Hydroxytetrahydrobiopterin ⇌ H2O + Dihydrobiopterin in the cytosol_0. 4a-hydroxytetrahydrobiopterin hydro-lyase (EC 4.2.1.96), encoded by Aeromonas_bestiarum_S9_bc9__testmultiplegenomes.RAST.CDS.1066 or Aeromonas_bestiarum_S9_bc9__testmultiplegenomes.RAST.CDS.1067.
- NADH + H+ + 2-Demethylmenaquinone 8 → NAD + 2-Demethylmenaquinol 8 in the cytosol_0. quinone reductase (EC 1.6.5.2, 1.6.5.3), encoded by Aeromonas_bestiarum_S9_bc9__testmultiplegenomes.RAST.CDS.3882 or Aeromonas_bestiarum_S9_bc9__testmultiplegenomes.RAST.CDS.968.
- NADH + H+ + Menaquinone 8 → NAD + Menaquinol 8 in the cytosol_0. NADH dehydrogenase (menaquinone-8 & 0 protons) (EC 1.6.5.3), encoded by Aeromonas_bestiarum_S9_bc9__testmultiplegenomes.RAST.CDS.968 or Aeromonas_bestiarum_S9_bc9__testmultiplegenomes.RAST.CDS.3882.
- H+ + (CH3)3NO + Menaquinol 8 ⇌ H2O + (CH3)3N + Menaquinone 8 in the cytosol_0. Trimethylamine N-oxide reductase (menaquinol 8), encoded by Aeromonas_bestiarum_S9_bc9__testmultiplegenomes.RAST.CDS.3909 or Aeromonas_bestiarum_S9_bc9__testmultiplegenomes.RAST.CDS.3908.
- S-Dihydroorotate + Menaquinone 8 → Orotate + Menaquinol 8 in the cytosol_0. dihydroorotic acid (menaquinone-8) (EC 1.3.3.1), encoded by Aeromonas_bestiarum_S9_bc9__testmultiplegenomes.RAST.CDS.1328.
- Glycerol-3-phosphate + CDP-1,2-diisopentadecanoylglycerol ⇌ CMP + Diisopentadecanoylphosphatidylglycerophosphate in the cytosol_0. isopentadecanoyl-CDPdiacylglycerol:sn-glycerol-3-phosphate 3-phosphatidyltransferase (EC 2.7.8.5), encoded by Aeromonas_bestiarum_S9_bc9__testmultiplegenomes.RAST.CDS.714.
- H2O + Diisopentadecanoylphosphatidylglycerophosphate → Phosphate + H+ + Diisopentadecanoylphosphatidylglycerol in the cytosol_0. isopentadecanoyl-Phosphatidylglycerophosphate phosphohydrolase (EC 3.1.3.27), encoded by Aeromonas_bestiarum_S9_bc9__testmultiplegenomes.RAST.CDS.164 or Aeromonas_bestiarum_S9_bc9__testmultiplegenomes.RAST.CDS.866.
- Glycerol-3-phosphate + fa4coa → CoA + 1-anteisopentadecanoyl-sn-glycerol 3-phosphate in the cytosol_0. anteisopentadecanoyl-glycerol-3-phosphate O-acyltransferase (EC 2.3.1.15), encoded by Aeromonas_bestiarum_S9_bc9__testmultiplegenomes.RAST.CDS.4525 or Aeromonas_bestiarum_S9_bc9__testmultiplegenomes.RAST.CDS.4528 or Aeromonas_bestiarum_S9_bc9__testmultiplegenomes.RAST.CDS.4527 or Aeromonas_bestiarum_S9_bc9__testmultiplegenomes.RAST.CDS.4526 or Aeromonas_bestiarum_S9_bc9__testmultiplegenomes.RAST.CDS.3519.
- Glycerol-3-phosphate + fa11coa → CoA + 1-isoheptadecanoyl-sn-glycerol 3-phosphate in the cytosol_0. isoheptadecanoyl-glycerol-3-phosphate O-acyltransferase (EC 2.3.1.15), encoded by Aeromonas_bestiarum_S9_bc9__testmultiplegenomes.RAST.CDS.3519 or Aeromonas_bestiarum_S9_bc9__testmultiplegenomes.RAST.CDS.4526 or Aeromonas_bestiarum_S9_bc9__testmultiplegenomes.RAST.CDS.4527 or Aeromonas_bestiarum_S9_bc9__testmultiplegenomes.RAST.CDS.4528 or Aeromonas_bestiarum_S9_bc9__testmultiplegenomes.RAST.CDS.4525.
- H2O + 2-dodecanoyl-sn-glycerol 3-phosphate ⇌ 2 H+ + Glycerol-3-phosphate + ddca in the cytosol_0. Lysophospholipase L2 (2-acylglycerophosphotidate, n-C12:0) (EC 3.1.1.5), encoded by Aeromonas_bestiarum_S9_bc9__testmultiplegenomes.RAST.CDS.813 or Aeromonas_bestiarum_S9_bc9__testmultiplegenomes.RAST.CDS.3592.
- H2O + 1-dodecanoyl-sn-glycerol 3-phosphate ⇌ H+ + Glycerol-3-phosphate + ddca in the cytosol_0. Lysophospholipase L1 (2-acylglycerophosphotidate, n-C12:0) (periplasm) (EC 3.1.1.5), encoded by Aeromonas_bestiarum_S9_bc9__testmultiplegenomes.RAST.CDS.813 or Aeromonas_bestiarum_S9_bc9__testmultiplegenomes.RAST.CDS.3592.
- H2O + 2-octadec-11-enoyl-sn-glycerol 3-phosphate ⇌ 2 H+ + Glycerol-3-phosphate + octadecenoate in the cytosol_0. Lysophospholipase L2 (2-acylglycerophosphotidate, n-C18:1) (EC 3.1.1.5), encoded by Aeromonas_bestiarum_S9_bc9__testmultiplegenomes.RAST.CDS.813 or Aeromonas_bestiarum_S9_bc9__testmultiplegenomes.RAST.CDS.3592.
- H2O + 1-octadec-11-enoyl-sn-glycerol 3-phosphate ⇌ 2 H+ + Glycerol-3-phosphate + octadecenoate in the cytosol_0. Lysophospholipase L1 (2-acylglycerophosphotidate, n-C18:1) (periplasm) (EC 3.1.1.5), encoded by Aeromonas_bestiarum_S9_bc9__testmultiplegenomes.RAST.CDS.813 or Aeromonas_bestiarum_S9_bc9__testmultiplegenomes.RAST.CDS.3592.
- Glycerol-3-phosphate + CDP-1,2-dianteisopentadecanoylglycerol ⇌ CMP + Dianteisopentadecanoylphosphatidylglycerophosphate in the cytosol_0. anteisopentadecanoyl-CDPdiacylglycerol:sn-glycerol-3-phosphate 3-phosphatidyltransferase (EC 2.7.8.5), encoded by Aeromonas_bestiarum_S9_bc9__testmultiplegenomes.RAST.CDS.714.
- H2O + Dianteisopentadecanoylphosphatidylglycerophosphate → Phosphate + H+ + Dianteisopentadecanoylphosphatidylglycerol in the cytosol_0. anteisopentadecanoyl-Phosphatidylglycerophosphate phosphohydrolase (EC 3.1.3.27), encoded by Aeromonas_bestiarum_S9_bc9__testmultiplegenomes.RAST.CDS.164 or Aeromonas_bestiarum_S9_bc9__testmultiplegenomes.RAST.CDS.866.
- H+ + Glycerol-3-phosphate + Octadecanoyl-ACP → ACP + 1-octadecanoyl-sn-glycerol 3-phosphate in the cytosol_0. glycerol-3-phosphate acyltransferase (C18:0) (EC 2.3.1.15), encoded by Aeromonas_bestiarum_S9_bc9__testmultiplegenomes.RAST.CDS.4528 or Aeromonas_bestiarum_S9_bc9__testmultiplegenomes.RAST.CDS.4525 or Aeromonas_bestiarum_S9_bc9__testmultiplegenomes.RAST.CDS.4527 or Aeromonas_bestiarum_S9_bc9__testmultiplegenomes.RAST.CDS.4526 or Aeromonas_bestiarum_S9_bc9__testmultiplegenomes.RAST.CDS.3519.
- CoA + H+ + Octodecanoyl-ACP ⇌ strcoa + ACP in the cytosol_0. stearyl-ACP:[acyl-carrier-protein] transferase (EC 2.3.1.3), encoded by Aeromonas_bestiarum_S9_bc9__testmultiplegenomes.RAST.CDS.1369.
- ATP + ACP + hexadecenoate → PPi + AMP + 2 H+ + Hexadecenoyl-ACP in the cytosol_0. acyl-[acyl-carrier-protein] synthetase  (n-C16:1) (EC 6.2.1.20), encoded by Aeromonas_bestiarum_S9_bc9__testmultiplegenomes.RAST.CDS.1367 or Aeromonas_bestiarum_S9_bc9__testmultiplegenomes.RAST.CDS.86 or Aeromonas_bestiarum_S9_bc9__testmultiplegenomes.RAST.CDS.87.
- 2 H+ + Glycerol-3-phosphate + Hexadecenoyl-ACP → ACP + 1-hexadec-9-enoyl-sn-glycerol 3-phosphate in the cytosol_0. glycerol-3-phosphate acyltransferase (C16:1) (EC 2.3.1.15), encoded by Aeromonas_bestiarum_S9_bc9__testmultiplegenomes.RAST.CDS.3519 or Aeromonas_bestiarum_S9_bc9__testmultiplegenomes.RAST.CDS.4526 or Aeromonas_bestiarum_S9_bc9__testmultiplegenomes.RAST.CDS.4527 or Aeromonas_bestiarum_S9_bc9__testmultiplegenomes.RAST.CDS.4525 or Aeromonas_bestiarum_S9_bc9__testmultiplegenomes.RAST.CDS.4528.
- ATP + ddca + ACP → PPi + AMP + H+ + Dodecanoyl-ACP in the cytosol_0. laurate acyl carrier protein ligase (EC 6.2.1.20), encoded by Aeromonas_bestiarum_S9_bc9__testmultiplegenomes.RAST.CDS.86 or Aeromonas_bestiarum_S9_bc9__testmultiplegenomes.RAST.CDS.1367 or Aeromonas_bestiarum_S9_bc9__testmultiplegenomes.RAST.CDS.87.
- Glycerol-3-phosphate + Dodecanoyl-ACP → ACP + 1-dodecanoyl-sn-glycerol 3-phosphate in the cytosol_0. glycerol-3-phosphate acyltransferase (C12:0) (EC 2.3.1.15), encoded by (Aeromonas_bestiarum_S9_bc9__testmultiplegenomes.RAST.CDS.4526 or Aeromonas_bestiarum_S9_bc9__testmultiplegenomes.RAST.CDS.3519 or Aeromonas_bestiarum_S9_bc9__testmultiplegenomes.RAST.CDS.4528 or Aeromonas_bestiarum_S9_bc9__testmultiplegenomes.RAST.CDS.4525 or Aeromonas_bestiarum_S9_bc9__testmultiplegenomes.RAST.CDS.4527) or (Aeromonas_bestiarum_S9_bc9__testmultiplegenomes.RAST.CDS.87 or Aeromonas_bestiarum_S9_bc9__testmultiplegenomes.RAST.CDS.1367 or Aeromonas_bestiarum_S9_bc9__testmultiplegenomes.RAST.CDS.86).
- ATP + ACP + tetradecenoate → PPi + AMP + 2 H+ + Tetradecenoyl-ACP in the cytosol_0. acyl-[acyl-carrier-protein] synthetase  (n-C14:1) (EC 6.2.1.20), encoded by Aeromonas_bestiarum_S9_bc9__testmultiplegenomes.RAST.CDS.1367 or Aeromonas_bestiarum_S9_bc9__testmultiplegenomes.RAST.CDS.86 or Aeromonas_bestiarum_S9_bc9__testmultiplegenomes.RAST.CDS.87.
- 2 H+ + Glycerol-3-phosphate + Tetradecenoyl-ACP → ACP + 1-tetradec-7-enoyl-sn-glycerol 3-phosphate in the cytosol_0. glycerol-3-phosphate acyltransferase (C14:1) (EC 2.3.1.15), encoded by (Aeromonas_bestiarum_S9_bc9__testmultiplegenomes.RAST.CDS.4528 or Aeromonas_bestiarum_S9_bc9__testmultiplegenomes.RAST.CDS.4525 or Aeromonas_bestiarum_S9_bc9__testmultiplegenomes.RAST.CDS.4527 or Aeromonas_bestiarum_S9_bc9__testmultiplegenomes.RAST.CDS.4526 or Aeromonas_bestiarum_S9_bc9__testmultiplegenomes.RAST.CDS.3519) or (Aeromonas_bestiarum_S9_bc9__testmultiplegenomes.RAST.CDS.1367 or Aeromonas_bestiarum_S9_bc9__testmultiplegenomes.RAST.CDS.86 or Aeromonas_bestiarum_S9_bc9__testmultiplegenomes.RAST.CDS.87).
- H2O + 1-tetradec-7-enoyl-sn-glycerol 3-phosphate → 2 H+ + Glycerol-3-phosphate + tetradecenoate in the cytosol_0. Lysophospholipase L1 (2-acylglycerophosphotidate, n-C14:1) (periplasm) (EC 3.1.1.5), encoded by Aeromonas_bestiarum_S9_bc9__testmultiplegenomes.RAST.CDS.813 or Aeromonas_bestiarum_S9_bc9__testmultiplegenomes.RAST.CDS.3592.
- Glycerol-3-phosphate + CDP-1,2-dihexadecanoylglycerol ⇌ CMP + Phosphatidylglycerophosphate dihexadecanoyl in the cytosol_0. Phosphatidylglycerol synthase (n-C16:0) (EC 2.7.8.5), encoded by Aeromonas_bestiarum_S9_bc9__testmultiplegenomes.RAST.CDS.714.
- H2O + Phosphatidylglycerophosphate dihexadecanoyl → Phosphate + H+ + Phosphatidylglycerol dihexadecanoyl in the cytosol_0. phosphatidylglycerol phosphate phosphatase (n-C16:0) (EC 3.1.3.27), encoded by Aeromonas_bestiarum_S9_bc9__testmultiplegenomes.RAST.CDS.164 or Aeromonas_bestiarum_S9_bc9__testmultiplegenomes.RAST.CDS.866.
- applipoprotein + Phosphatidylglycerol dihexadecanoyl ⇌ H+ + Lipoprotein + 2-Acyl-sn-glycero-3-phosphoglycerol hexadecanoyl in the cytosol_0. apolipoprotein N-acyltransferase (phosphatidylglycerol, periplasm), encoded by Aeromonas_bestiarum_S9_bc9__testmultiplegenomes.RAST.CDS.236.
- applipoprotein + phosphatidylethanolamine dihexadecanoyl ⇌ H+ + Lipoprotein + 2-Acyl-sn-glycero-3-phosphoethanolamine (n-C16:0) in the cytosol_0. apolipoprotein N-acyltransferase (phosphatidylethanolamine, periplasm), encoded by Aeromonas_bestiarum_S9_bc9__testmultiplegenomes.RAST.CDS.236.
- H2O + 2-Acyl-sn-glycero-3-phosphoglycerol hexadecanoyl ⇌ H+ + Palmitate + Glycerophosphoglycerol in the cytosol_0. Lysophospholipase L2 (2-acylglycerophosphoglycerol, n-C16:0) (EC 3.1.1.5), encoded by Aeromonas_bestiarum_S9_bc9__testmultiplegenomes.RAST.CDS.813 or Aeromonas_bestiarum_S9_bc9__testmultiplegenomes.RAST.CDS.3592.
- H2O + 2-hexadecanoyl-sn-glycerol 3-phosphate ⇌ 2 H+ + Glycerol-3-phosphate + Palmitate in the cytosol_0. Lysophospholipase L2 (2-acylglycerophosphotidate, n-C16:0) (EC 3.1.1.5), encoded by Aeromonas_bestiarum_S9_bc9__testmultiplegenomes.RAST.CDS.813 or Aeromonas_bestiarum_S9_bc9__testmultiplegenomes.RAST.CDS.3592.
- Glycerol-3-phosphate + CDP-1,2-dioctadec-11-enoylglycerol ⇌ CMP + Phosphatidylglycerophosphate dioctadec-11-enoyl in the cytosol_0. Phosphatidylglycerol synthase (n-C18:1) (EC 2.7.8.5), encoded by Aeromonas_bestiarum_S9_bc9__testmultiplegenomes.RAST.CDS.714.
- H2O + Phosphatidylglycerophosphate dioctadec-11-enoyl → Phosphate + H+ + Phosphatidylglycerol dioctadec-11-enoyl in the cytosol_0. phosphatidylglycerol phosphate phosphatase (n-C18:1) (EC 3.1.3.27), encoded by Aeromonas_bestiarum_S9_bc9__testmultiplegenomes.RAST.CDS.164 or Aeromonas_bestiarum_S9_bc9__testmultiplegenomes.RAST.CDS.866.
- H2O + 2-octadecanoyl-sn-glycerol 3-phosphate ⇌ 2 H+ + Glycerol-3-phosphate + ocdca in the cytosol_0. Lysophospholipase L2 (2-acylglycerophosphotidate, n-C18:0) (EC 3.1.1.5), encoded by Aeromonas_bestiarum_S9_bc9__testmultiplegenomes.RAST.CDS.813 or Aeromonas_bestiarum_S9_bc9__testmultiplegenomes.RAST.CDS.3592.
- Glycerol-3-phosphate + fa3coa → CoA + 1-isopentadecanoyl-sn-glycerol 3-phosphate in the cytosol_0. isopentadecanoyl-glycerol-3-phosphate O-acyltransferase (EC 2.3.1.15), encoded by Aeromonas_bestiarum_S9_bc9__testmultiplegenomes.RAST.CDS.4528 or Aeromonas_bestiarum_S9_bc9__testmultiplegenomes.RAST.CDS.4525 or Aeromonas_bestiarum_S9_bc9__testmultiplegenomes.RAST.CDS.4527 or Aeromonas_bestiarum_S9_bc9__testmultiplegenomes.RAST.CDS.4526 or Aeromonas_bestiarum_S9_bc9__testmultiplegenomes.RAST.CDS.3519.
- H2O + 1-octadecanoyl-sn-glycerol 3-phosphate ⇌ H+ + Glycerol-3-phosphate + ocdca in the cytosol_0. Lysophospholipase L1 (2-acylglycerophosphotidate, n-C18:0) (periplasm) (EC 3.1.1.5), encoded by Aeromonas_bestiarum_S9_bc9__testmultiplegenomes.RAST.CDS.813 or Aeromonas_bestiarum_S9_bc9__testmultiplegenomes.RAST.CDS.3592.
- Glycerol-3-phosphate + CDP-1,2-diisohexadecanoylglycerol ⇌ CMP + Diisohexadecanoylphosphatidylglycerophosphate in the cytosol_0. isohexadecanoyl-CDPdiacylglycerol:sn-glycerol-3-phosphate 3-phosphatidyltransferase (EC 2.7.8.5), encoded by Aeromonas_bestiarum_S9_bc9__testmultiplegenomes.RAST.CDS.714.